Lysine degradation in Mycobacterium simulans
Subsystem of 627089.4 (emmamglass/ProbioticsAndWomensHealth), a genome-scale metabolic model of Mycobacterium simulans. It holds 5 reactions and 12 genes.
The model file names no subsystems; reactions are grouped by the subsystem or pathway that their identifiers have in BiGG, VMH, KEGG or MetaCyc, so a group may be only a fragment of its pathway.
The model names genes by KEGG entries, such as mcz:BN45_10257. These are probably homologs, not this organism's own genes.

- 5-Oxopentanoate + H2O + NAD <=> Glutarate + NADH + 2 H+ in the cytosol. glutarate-semialdehyde:NAD+ oxidoreductase (EC 1.2.1.20), encoded by mcz:BN45_10257 or mce:MCAN_17421.
- 2,5-Diaminohexanoate + H2O + NAD <=> 2-Amino-5-oxohexanoate + NADH + NH3 + H+ in the cytosol. 2,5-Diaminohexanoate:NAD+ oxidoreductase (deaminating) (EC 1.4.1.12), encoded by mfj:MFLOJ_25310 or mkn:MKAN_08225 or mdu:MDUV_00200 or mmi:MMAR_5250 or mpa:MAP_2013c or myo:OEM_09330 or myo:OEM_49800 or mmal:CKJ54_07795.
- H2O + NADP + 2,5-Diaminohexanoate <=> NADPH + NH3 + H+ + 2-Amino-5-oxohexanoate in the cytosol. 2,5-Diaminohexanoate:NADP+ oxidoreductase (deaminating) (EC 1.4.1.12), encoded by mfj:MFLOJ_25310 or mkn:MKAN_08225 or mdu:MDUV_00200 or mmi:MMAR_5250 or mpa:MAP_2013c or myo:OEM_09330 or myo:OEM_49800 or mmal:CKJ54_07795.
- NADPH + O2 + L-Lysine => N6-Hydroxy-L-lysine + H2O + NADP in the cytosol. L-lysine 6-monooxygenase (NADPH) (EC 1.14.13.59), encoded by mets:DK389_06835 or sje:AAV35_001545.
- H2O + NADP + 2-Aminoadipate 6-semialdehyde <=> NADPH + 2 H+ + L-2-Aminoadipate in the cytosol. L-2-Aminoadipate-6-semialdehyde:NADP+ 6-oxidoreductase (EC 1.2.1.31), no gene assigned.

Genes: mcz:BN45_10257, mce:MCAN_17421, mfj:MFLOJ_25310, mkn:MKAN_08225, mdu:MDUV_00200, mmi:MMAR_5250, mpa:MAP_2013c, myo:OEM_09330, myo:OEM_49800, mmal:CKJ54_07795, mets:DK389_06835, sje:AAV35_001545